Organism: Petunia axillaris
Source: MapMan bin assignment (PLAZA 5.0)

Genes assigned to this bin (2):
- Peaxi162Scf00498g00315
- Peaxi162Scf00025g02016

MapMan bin: Amino acid metabolism > biosynthesis > glutamate family > glutamate-derived amino acids > arginine > carbamoyl phosphate synthetase heterodimer > small subunit
Identifier: 4.1.1.1.2.1.2
Parent bin: Amino acid metabolism > biosynthesis > glutamate family > glutamate-derived amino acids > arginine > carbamoyl phosphate synthetase heterodimer
